Organism: Petunia axillaris
Source: MapMan bin assignment (PLAZA 5.0)

Genes assigned to this bin (2):
- Peaxi162Scf00010g00029
- Peaxi162Scf00439g01010

MapMan bin: RNA processing > pre-mRNA splicing > U1/U2/U4/U5-associated Sm accessory ribonucleoprotein complex > component Sm-D3
Identifier: 16.2.2.4
Parent bin: RNA processing > pre-mRNA splicing > U1/U2/U4/U5-associated Sm accessory ribonucleoprotein complex
